ADP-L-glycero-beta-D-manno-heptose biosynthesis in Roseicella frigidaeris

Class: Nucleotide-sugar biosynthesis. Proteins placed by automatic annotation (unreviewed entries).

Sub-pathway: ADP-L-glycero-beta-D-manno-heptose from D-glycero-beta-D-manno-heptose 7-phosphate
Step 1 of 4: D-glycero-beta-D-manno-heptose-7-phosphate kinase (EC 2.7.1.167); D-glycero-beta-D-manno-heptose 1-phosphate adenylyltransferase (EC 2.7.7.70). Genes: hldE (DOO78_03375, A0A327MCX8)
  D-glycero-beta-D-manno-heptose 7-phosphate + ATP = D-glycero-beta-D-manno-heptose 1,7-bisphosphate + ADP + H(+) [RHEA:27473]
  D-glycero-beta-D-manno-heptose 1-phosphate + ATP + H(+) = ADP-D-glycero-beta-D-manno-heptose + diphosphate [RHEA:27465]
Step 4 of 4: ADP-glyceromanno-heptose 6-epimerase (EC 5.1.3.20). Genes: rfaD (DOO78_09895, A0A327MGM4)
  ADP-D-glycero-beta-D-manno-heptose = ADP-L-glycero-beta-D-manno-heptose [RHEA:17577]
